XMP biosynthesis via de novo pathway in Thauera humireducens

Class: Purine metabolism. Proteins placed by automatic annotation (unreviewed entries).

Sub-pathway: XMP from IMP
Step 1 of 1: IMP dehydrogenase (EC 1.1.1.205). Genes: guaB (AC731_004095, A0A140IEL5)
  IMP + NAD(+) + H2O = XMP + NADH + H(+) [RHEA:11708]
